Organism: Lotus japonicus
Source: MapMan bin assignment (PLAZA 5.0)

Genes assigned to this bin (2):
- Lj1g0022801
- Lj1g0008552

MapMan bin: Protein biosynthesis > organelle machinery > translation termination > peptide chain release factor (PrfA)
Identifier: 17.7.5.1
Parent bin: Protein biosynthesis > organelle machinery > translation termination
